A KEGG organism pathway
Organism: Coniophora puteana (Eukaryotes > Fungi > Basidiomycetes > Agaricomycetes)
The steps and any description are KEGG's general ones. This genome's genes are matched to them by orthology.

[Reaction sequence 1 (genes listed for only part of it)]
1. D-Glucose 1-phosphate => UDP-glucose. UTP + D-Glucose 1-phosphate <=> Diphosphate + UDP-glucose (R00289, EC 2.7.7.9). Catalysed by UTP--glucose-1-phosphate uridylyltransferase: CONPUDRAFT_82719.
2. UDP-glucose => Amylose. UDP-glucose + Amylose <=> UDP + Amylose (R00292, EC 2.4.1.11). Catalysed by glycogen synthase: CONPUDRAFT_61355; glycogenin: CONPUDRAFT_79223.
3. From the substrate of step 1: D-Glucose 1-phosphate => ADP-glucose. Reaction R00948. No gene is listed for this step.
4. ADP-glucose => Amylose. Reaction R02421. No gene is listed for this step.
5. Amylose <=> Starch (R02110, EC 2.4.1.18). Catalysed by 1,4-alpha-glucan branching enzyme: CONPUDRAFT_136645.

[Reaction sequence 2]
1. Starch => D-Glucose 1-phosphate. Starch + Orthophosphate <=> Amylose + D-Glucose 1-phosphate (R02111, EC 2.4.1.1). Catalysed by glycogen phosphorylase: CONPUDRAFT_85616; glycogen debranching enzyme: CONPUDRAFT_83536.
2. D-Glucose 1-phosphate <=> D-Glucose 6-phosphate (R08639, EC 5.4.2.2). Catalysed by phosphoglucomutase: CONPUDRAFT_59135.

[Further reactions]
- D-Glucose => D-Glucose 6-phosphate. ATP + D-Glucose <=> ADP + D-Glucose 6-phosphate (R00299, EC 2.7.1.1). Catalysed by hexokinase: CONPUDRAFT_123456, CONPUDRAFT_82993, CONPUDRAFT_99077.
- alpha,alpha-Trehalose => D-Glucose. alpha,alpha-Trehalose + H2O <=> 2 D-Glucose (R00010, EC 3.2.1.28). Catalysed by alpha,alpha-trehalase: CONPUDRAFT_67223, CONPUDRAFT_132710, CONPUDRAFT_80424, CONPUDRAFT_159665.
- D-Glucose 6-phosphate <=> D-Fructose 6-phosphate (R00771, EC 5.3.1.9). Catalysed by glucose-6-phosphate isomerase: CONPUDRAFT_84514.
- UDP-glucose + D-Glucose 6-phosphate => alpha,alpha'-Trehalose 6-phosphate. UDP-glucose + alpha-D-Glucose 6-phosphate <=> UDP + alpha,alpha'-Trehalose 6-phosphate (R02737, EC 2.4.1.15). Catalysed by trehalose 6-phosphate synthase: CONPUDRAFT_50375; trehalose 6-phosphate synthase/phosphatase: CONPUDRAFT_75027.
- alpha,alpha'-Trehalose 6-phosphate => alpha,alpha-Trehalose. alpha,alpha'-Trehalose 6-phosphate + H2O <=> alpha,alpha-Trehalose + Orthophosphate (R02778, EC 3.1.3.12). Catalysed by trehalose 6-phosphate synthase/phosphatase: CONPUDRAFT_75027.
- Cellulose => Cellobiose. Cellulose + H2O <=> Cellulose + Cellobiose (R02886, EC 3.2.1.91). Catalysed by cellulose 1,4-beta-cellobiosidase: CONPUDRAFT_146863, CONPUDRAFT_131130; cellulose 1,4-beta-cellobiosidase: CONPUDRAFT_117033.
- Cellobiose => D-Glucose. Cellobiose + H2O <=> 2 D-Glucose (R00306, EC 3.2.1.21). Catalysed by beta-glucosidase: CONPUDRAFT_137839; beta-glucosidase: CONPUDRAFT_102381, CONPUDRAFT_118836, CONPUDRAFT_89700, CONPUDRAFT_138296, CONPUDRAFT_135086, CONPUDRAFT_50078, CONPUDRAFT_112748.
- Cellulose => Cellodextrin. Cellulose + H2O <=> Cellulose + Cellodextrin (R11307, EC 3.2.1.4). Catalysed by endoglucanase: CONPUDRAFT_123363, CONPUDRAFT_109457, CONPUDRAFT_93622, CONPUDRAFT_139408, CONPUDRAFT_180565, CONPUDRAFT_130615.
- Cellodextrin => Cellobiose + D-Glucose. Cellodextrin + (n-2) H2O <=> (n-2) D-Glucose + Cellobiose (R02887, EC 3.2.1.21). Catalysed by beta-glucosidase: CONPUDRAFT_137839; beta-glucosidase: CONPUDRAFT_102381, CONPUDRAFT_118836, CONPUDRAFT_89700, CONPUDRAFT_138296, CONPUDRAFT_135086, CONPUDRAFT_50078, CONPUDRAFT_112748.
- Cellodextrin <=> Cellobiose (R11308, EC 3.2.1.4, 3.2.1.91). Catalysed by endoglucanase: CONPUDRAFT_123363, CONPUDRAFT_109457, CONPUDRAFT_93622, CONPUDRAFT_139408, CONPUDRAFT_180565, CONPUDRAFT_130615; cellulose 1,4-beta-cellobiosidase: CONPUDRAFT_146863, CONPUDRAFT_131130; cellulose 1,4-beta-cellobiosidase: CONPUDRAFT_117033.
- Starch => D-Glucose. Starch + H2O <=> D-Glucose + Starch (R01790, EC 3.2.1.3). Catalysed by glucoamylase: CONPUDRAFT_67119.
- Starch <=> Dextrin + Maltose (R02112, EC 3.2.1.1). Catalysed by alpha-amylase: CONPUDRAFT_44970, CONPUDRAFT_100181.
- Maltose => D-Glucose. Maltose + H2O <=> 2 D-Glucose (R00028, EC 3.2.1.20). Catalysed by alpha-glucosidase: CONPUDRAFT_159844, CONPUDRAFT_65093, CONPUDRAFT_131236, CONPUDRAFT_169078, CONPUDRAFT_169093, CONPUDRAFT_112246, CONPUDRAFT_122756.
- Dextrin => D-Glucose. Dextrin + H2O <=> D-Glucose + Dextrin (R01791, EC 3.2.1.3). Catalysed by glucoamylase: CONPUDRAFT_67119.
- Maltodextrin => Maltose. Maltodextrin + H2O <=> Maltose (R11262, EC 3.2.1.1). Catalysed by alpha-amylase: CONPUDRAFT_44970, CONPUDRAFT_100181.
- Sucrose => D-Glucose + D-Fructose. Sucrose + H2O <=> D-Fructose + D-Glucose (R00801, EC 3.2.1.20). Catalysed by alpha-glucosidase: CONPUDRAFT_159844, CONPUDRAFT_65093, CONPUDRAFT_131236, CONPUDRAFT_169078, CONPUDRAFT_169093, CONPUDRAFT_112246, CONPUDRAFT_122756.
- D-Fructose => D-Fructose 6-phosphate. ATP + D-Fructose <=> ADP + D-Fructose 6-phosphate (R00760, EC 2.7.1.1). Catalysed by hexokinase: CONPUDRAFT_123456, CONPUDRAFT_82993, CONPUDRAFT_99077.
- UDP-glucose => 1,3-beta-D-Glucan. UDP-glucose + 1,3-beta-D-Glucan <=> UDP + 1,3-beta-D-Glucan (R03118, EC 2.4.1.34). Catalysed by 1,3-beta-glucan synthase: CONPUDRAFT_90587, CONPUDRAFT_87688, CONPUDRAFT_58540.
- 1,3-beta-D-Glucan => D-Glucose. 1,3-beta-D-Glucan + H2O <=> D-Glucose + 1,3-beta-D-Glucan (R00308, EC 3.2.1.58). Catalysed by glucan 1,3-beta-glucosidase: CONPUDRAFT_96105, CONPUDRAFT_105137, CONPUDRAFT_161610, CONPUDRAFT_48318, CONPUDRAFT_127584, CONPUDRAFT_114054, CONPUDRAFT_133643, CONPUDRAFT_94577, CONPUDRAFT_48425.
- beta-D-Glucoside => D-Glucose. beta-D-Glucoside + H2O <=> D-Glucose + ROH (R03527, EC 3.2.1.21). Catalysed by beta-glucosidase: CONPUDRAFT_137839; beta-glucosidase: CONPUDRAFT_102381, CONPUDRAFT_118836, CONPUDRAFT_89700, CONPUDRAFT_138296, CONPUDRAFT_135086, CONPUDRAFT_50078, CONPUDRAFT_112748.

[Other genes on the map]
- CONPUDRAFT_66580: glycosyltransferase family 20 protein [K22337]

The pathway described above: Starch and sucrose metabolism - Coniophora puteana
KEGG pathway cput00500
Class: Metabolism > Carbohydrate metabolism

[Modules complete in this genome]
- Glycogen degradation, glycogen => glucose-6P (M00855)
- Glycogen biosynthesis, glucose-1P => glycogen/starch (M00854)
